UDP-N-acetyl-alpha-D-glucosamine biosynthesis in Actinacidiphila yanglinensis

Class: Nucleotide-sugar biosynthesis. Proteins placed by automatic annotation (unreviewed entries).

Sub-pathway: UDP-N-acetyl-alpha-D-glucosamine from N-acetyl-alpha-D-glucosamine 1-phosphate
Step 1 of 1: UDP-N-acetylglucosamine diphosphorylase (EC 2.7.7.23); glucosamine-1-phosphate N-acetyltransferase (EC 2.3.1.157). Genes: glmU (SAMN05216223_104498, A0A1H5ZJD2)
  N-acetyl-alpha-D-glucosamine 1-phosphate + UTP + H(+) = UDP-N-acetyl-alpha-D-glucosamine + diphosphate [RHEA:13509]
  alpha-D-glucosamine 1-phosphate + acetyl-CoA = N-acetyl-alpha-D-glucosamine 1-phosphate + CoA + H(+) [RHEA:13725]
